EMBL GEMs Moraxella oblonga NBRC 102422: Glycolysis / Gluconeogenesis
Organism: Moraxella oblonga NBRC 102422
14 reactions and 20 genes.
The model file names no subsystems; reactions are grouped by the subsystem or pathway that their identifiers have in BiGG, VMH, KEGG or MetaCyc, so a group may be only a fragment of its pathway.

1. Alcohol dehydrogenase (ethanol, NADP) (ALCD2y), EC 1.1.1.1, 1.1.1.184, 1.1.1.2
   Ethanol + NADP+ <=> Acetaldehyde + H+ + NADPH  (cytosol)
   Genes: WP_066802660.1 or WP_066805061.1

2. Enolase (ENO), EC 4.2.1.11
   D-Glycerate 2-phosphate <=> H2O + Phosphoenolpyruvate  (cytosol)
   Genes: WP_066802510.1

3. Pyruvate kinase (PYK), EC 2.7.1.40
   ADP + H+ + Phosphoenolpyruvate => ATP + Pyruvate  (cytosol)
   Genes: WP_066804134.1

4. Pyruvate dehydrogenase (PDH), EC 2.3.1.12
   CoA + NAD+ + Pyruvate => Acetyl-CoA + CO2 + NADH  (cytosol)
   Genes: WP_066801891.1 and WP_066803170.1 and WP_066803173.1

5. Phosphoenolpyruvate synthase (PPS), EC 2.7.9.2
   ATP + H2O + Pyruvate => AMP + 2 H+ + Phosphoenolpyruvate + Phosphate  (cytosol)
   Genes: WP_066804422.1

6. Fructose-bisphosphate aldolase (FBA), EC 4.1.2.13
   D-Fructose 1,6-bisphosphate <=> Dihydroxyacetone phosphate + Glyceraldehyde 3-phosphate  (cytosol)
   Genes: WP_066804928.1

7. Triose-phosphate isomerase (TPI), EC 5.3.1.1
   Dihydroxyacetone phosphate <=> Glyceraldehyde 3-phosphate  (cytosol)
   Genes: WP_066804108.1

8. Glyceraldehyde-3-phosphate dehydrogenase (GAPD), EC 1.2.1.59
   Glyceraldehyde 3-phosphate + NAD+ + Phosphate <=> 3-Phospho-D-glyceroyl phosphate + H+ + NADH  (cytosol)
   Genes: WP_066803048.1 or WP_084349680.1

9. Glyceraldehyde-3-phosphate dehydrogenase (NAD(P)+) (phosphorylating) (GAPDi_nadp), EC 1.2.1.59
   3-Phospho-D-glyceroyl phosphate + H+ + NADPH => Glyceraldehyde 3-phosphate + NADP+ + Phosphate  (cytosol)
   Genes: WP_084349680.1

10. Phosphoglycerate kinase (PGK), EC 2.7.2.3
   3-Phospho-D-glycerate + ATP <=> 3-Phospho-D-glyceroyl phosphate + ADP  (cytosol)
   Genes: WP_066802934.1

11. Fructose-bisphosphatase (FBP), EC 3.1.3.11
   D-Fructose 1,6-bisphosphate + H2O => D-Fructose 6-phosphate + Phosphate  (cytosol)
   Genes: WP_066802203.1

12. Glucose-6-phosphate isomerase (PGI), EC 5.3.1.9
   D-Glucose 6-phosphate <=> D-Fructose 6-phosphate  (cytosol)
   Genes: WP_066801855.1

13. PEPCK re (PEPCK_re), EC 4.1.1.32
   GTP + Oxaloacetate => CO2 + GDP + Phosphoenolpyruvate  (cytosol)
   Genes: WP_066800227.1

14. Phosphoglycerate mutase (PGM), EC 5.4.2.12
   D-Glycerate 2-phosphate <=> 3-Phospho-D-glycerate  (cytosol)
   Genes: WP_066799968.1 or WP_066802779.1 or WP_066803723.1 or WP_084349628.1

Genes: WP_066802660.1, WP_066805061.1, WP_066802510.1, WP_066804928.1, WP_066802203.1, WP_066803048.1, WP_084349680.1, WP_066801891.1, WP_066803170.1, WP_066803173.1, WP_066800227.1, WP_066801855.1, WP_066802934.1, WP_066799968.1, WP_066802779.1, WP_066803723.1, WP_084349628.1, WP_066804422.1, WP_066804134.1, WP_066804108.1